EMBL GEMs Rhodobacter sphaeroides 2 4 1 2 4 1 ATCC BAA 808: Methylglyoxal Metabolism
Organism: Rhodobacter sphaeroides 2 4 1 2 4 1 ATCC BAA 808
4 reactions and 5 genes.
The model file names no subsystems; reactions are grouped by the subsystem or pathway that their identifiers have in BiGG, VMH, KEGG or MetaCyc, so a group may be only a fragment of its pathway.

reaction | equation | compartment | EC | gene rule | PMID
LCARR: Lacaldehyde reductase (R-propane-1,2-diol forming) | H+ + D-Lactaldehyde + NADH ⇌ (R)-Propane-1,2-diol + NAD+ | cytosol | 1.1.1.77 | YP_354917.2 | -
MGSA: Methylglyoxal synthase | Dihydroxyacetone phosphate → Methylglyoxal + Phosphate | cytosol | 4.2.3.3 | YP_353414.1 (can also be spontaneous) | -
ALR2: Aldose reductase (methylglyoxal) | H+ + Methylglyoxal + NADPH → Acetol + NADP+ | cytosol | 1.1.1.- | YP_352369.1 or YP_354718.1 | -
LGTHL: Lactoylglutathione lyase | Reduced glutathione + Methylglyoxal → (R)-S-Lactoylglutathione | cytosol | 4.4.1.5 | YP_353467.1 | -